EMBL GEMs Salimicrobium flavidum DSM 23127: Glycerophospholipid metabolism
Organism: Salimicrobium flavidum DSM 23127
110 reactions and 12 genes.
The model file names no subsystems; reactions are grouped by the subsystem or pathway that their identifiers have in BiGG, VMH, KEGG or MetaCyc, so a group may be only a fragment of its pathway.

reaction | equation | compartment | EC | gene rule | PMID
Acyl-(acyl carrier protein):phosphate acyltransferase (C12:0) | Dodecanoyl-ACP (n-C12:0ACP) + H+ + Phosphate -> Acyl carrier protein + Dodecanoly-phosphate (n-C12:0) | cytosol | - | WP_076556704.1 | -
Acyl-phosphate:glycerol-3-phosphate acyltransferase (C12:0) | Dodecanoly-phosphate (n-C12:0) + Glycerol 3-phosphate -> 1-dodecanoyl-sn-glycerol 3-phosphate + H+ + Phosphate | cytosol | - | WP_076556573.1 | -
1-tetradecanoyl-sn-glycerol 3-phosphate O-acyltransferase (n-C12:0) | 1-dodecanoyl-sn-glycerol 3-phosphate + Dodecanoyl-ACP (n-C12:0ACP) -> Acyl carrier protein + 1,2-didodecanoyl-sn-glycerol 3-phosphate | cytosol | 2.3.1.51 | - | -
CDP-diacylglycerol synthetase (n-C12:0) | CTP + H+ + 1,2-didodecanoyl-sn-glycerol 3-phosphate -> CDP-1,2-didodecanoylglycerol + Diphosphate | cytosol | 2.7.7.41 | WP_076559475.1 | -
Phosphatidylglycerol synthase (n-C12:0) | CDP-1,2-didodecanoylglycerol + Glycerol 3-phosphate -> CMP + H+ + Phosphatidylglycerophosphate (didodecanoyl, n-C12:0) | cytosol | 2.7.8.5 | - | -
Phosphatidate phosphatase (n-C12:0) | H2O + 1,2-didodecanoyl-sn-glycerol 3-phosphate -> 1,2-Diacyl-sn-glycerol (didodecanoyl, n-C12:0) + Phosphate | cytosol | - | - | -
Diacylglycerol kinase (n-C12:0) | 1,2-Diacyl-sn-glycerol (didodecanoyl, n-C12:0) + ATP -> ADP + H+ + 1,2-didodecanoyl-sn-glycerol 3-phosphate | cytosol | - | WP_076560890.1 | -
Acylphosphatase (C12:0) | Dodecanoly-phosphate (n-C12:0) + H2O -> Dodecanoate (n-C12:0) + 2 H+ + Phosphate | cytosol | - | WP_084193597.1 | -
2-acyl-glycerophospho-ethanolamine acyltransferase (n-C12:0) | 2-Acyl-sn-glycero-3-phosphoethanolamine (n-C12:0) + ATP + Dodecanoate (n-C12:0) -> AMP + Phosphatidylethanolamine (didodecanoyl, n-C12:0) + Diphosphate | cytosol | - | WP_076558415.1 | -
2-acyl-glycerophospho-glycerol acyltransferase (n-C12:0) | 2-Acyl-sn-glycero-3-phosphoglycerol (n-C12:0) + ATP + Dodecanoate (n-C12:0) -> AMP + Phosphatidylglycerol (didodecanoyl, n-C12:0) + Diphosphate | cytosol | - | WP_076558415.1 | -
Acyl-(acyl carrier protein):phosphate acyltransferase (C14:0) | H+ + Myristoyl-ACP (n-C14:0ACP) + Phosphate -> Acyl carrier protein + Tetradecanoyl-phosphate (n-C14:0) | cytosol | - | WP_076556704.1 | -
Acyl-phosphate:glycerol-3-phosphate acyltransferase (C14:0) | Glycerol 3-phosphate + Tetradecanoyl-phosphate (n-C14:0) -> 1-tetradecanoyl-sn-glycerol 3-phosphate + H+ + Phosphate | cytosol | - | WP_076556573.1 | -
1-tetradecanoyl-sn-glycerol 3-phosphate O-acyltransferase (n-C14:0) | 1-tetradecanoyl-sn-glycerol 3-phosphate + Myristoyl-ACP (n-C14:0ACP) -> Acyl carrier protein + 1,2-ditetradecanoyl-sn-glycerol 3-phosphate | cytosol | 2.3.1.51 | - | -
CDP-diacylglycerol synthetase (n-C14:0) | CTP + H+ + 1,2-ditetradecanoyl-sn-glycerol 3-phosphate -> CDP-1,2-ditetradecanoylglycerol + Diphosphate | cytosol | 2.7.7.41 | WP_076559475.1 | -
Phosphatidylglycerol synthase (n-C14:0) | CDP-1,2-ditetradecanoylglycerol + Glycerol 3-phosphate -> CMP + H+ + Phosphatidylglycerophosphate (ditetradecanoyl, n-C14:0) | cytosol | - | - | -
Phosphatidylglycerol phosphate phosphatase (n-C14:0) | H2O + Phosphatidylglycerophosphate (ditetradecanoyl, n-C14:0) -> Phosphatidylglycerol (ditetradecanoyl, n-C14:0) + Phosphate | cytosol | - | - | -
Phosphatidate phosphatase (n-C14:0) | H2O + 1,2-ditetradecanoyl-sn-glycerol 3-phosphate -> 1,2-Diacyl-sn-glycerol (ditetradecanoyl, n-C14:0) + Phosphate | cytosol | - | - | -
Diacylglycerol kinase (n-C14:0) | 1,2-Diacyl-sn-glycerol (ditetradecanoyl, n-C14:0) + ATP -> ADP + H+ + 1,2-ditetradecanoyl-sn-glycerol 3-phosphate | cytosol | - | WP_076560890.1 | -
Acylphosphatase (C14:0) | H2O + Tetradecanoyl-phosphate (n-C14:0) -> 2 H+ + Phosphate + Tetradecanoate (n-C14:0) | cytosol | - | WP_084193597.1 | -
2-acyl-glycerophospho-ethanolamine acyltransferase (n-C14:0) | 2-Acyl-sn-glycero-3-phosphoethanolamine (n-C14:0) + ATP + Tetradecanoate (n-C14:0) -> AMP + Phosphatidylethanolamine (ditetradecanoyl, n-C14:0) + Diphosphate | cytosol | - | WP_076558415.1 | -
2-acyl-glycerophospho-glycerol acyltransferase (n-C14:0) | 2-Acyl-sn-glycero-3-phosphoglycerol (n-C14:0) + ATP + Tetradecanoate (n-C14:0) -> AMP + Phosphatidylglycerol (ditetradecanoyl, n-C14:0) + Diphosphate | cytosol | - | WP_076558415.1 | -
Acyl-(acyl carrier protein):phosphate acyltransferase (C14:1) | H+ + Phosphate + Cis-tetradec-7-enoyl-[acyl-carrier protein] (n-C14:1) -> Acyl carrier protein + Tetradecanoyl-phosphate (n-C14:1) | cytosol | - | WP_076556704.1 | -
Acylphosphatase (C14:1) | H2O + Tetradecanoyl-phosphate (n-C14:1) -> 2 H+ + Phosphate + Tetradecenoate (n-C14:1) | cytosol | - | WP_084193597.1 | -
2-acyl-glycerophospho-glycerol acyltransferase (n-C14:1) | 2-Acyl-sn-glycero-3-phosphoglycerol (n-C14:1) + ATP + Tetradecenoate (n-C14:1) -> AMP + Phosphatidylglycerol (ditetradec-7-enoyl, n-C14:1) + Diphosphate | cytosol | - | WP_076558415.1 | -
Acyl-(acyl carrier protein):phosphate acyltransferase (C16:0) | H+ + Palmitoyl-ACP (n-C16:0ACP) + Phosphate -> Acyl carrier protein + Hexadecanoyl-phosphate (n-C16:0) | cytosol | - | WP_076556704.1 | -
Acyl-phosphate:glycerol-3-phosphate acyltransferase (C16:0) | Glycerol 3-phosphate + Hexadecanoyl-phosphate (n-C16:0) -> 1-hexadecanoyl-sn-glycerol 3-phosphate + H+ + Phosphate | cytosol | - | WP_076556573.1 | -
1-hexadecanoyl-sn-glycerol 3-phosphate O-acyltransferase (n-C16:0) | 1-hexadecanoyl-sn-glycerol 3-phosphate + Palmitoyl-ACP (n-C16:0ACP) -> Acyl carrier protein + 1,2-dihexadecanoyl-sn-glycerol 3-phosphate | cytosol | 2.3.1.51 | WP_076556492.1 or WP_076560173.1 | -
CDP-diacylglycerol synthetase (n-C16:0) | CTP + H+ + 1,2-dihexadecanoyl-sn-glycerol 3-phosphate -> CDP-1,2-dihexadecanoylglycerol + Diphosphate | cytosol | 2.7.7.41 | WP_076559475.1 | -
CDPPT160 | CDP-1,2-dihexadecanoylglycerol + Myo-Inositol -> CMP + H+ + Phosphatidyl 1D myo inositol | cytosol | - | - | -
Phosphatidylserine syntase (n-C16:0) | CDP-1,2-dihexadecanoylglycerol + L-Serine -> CMP + H+ + Phosphatidylserine (dihexadecanoyl, n-C16:0) | cytosol | 2.7.8.8 | - | -
Phosphatidylserine decarboxylase (n-C16:0) | H+ + Phosphatidylserine (dihexadecanoyl, n-C16:0) -> CO2 + Phosphatidylethanolamine (dihexadecanoyl, n-C16:0) | cytosol | 4.1.1.65 | - | -
Acylphosphatase (C16:0) | H2O + Hexadecanoyl-phosphate (n-C16:0) -> 2 H+ + Hexadecanoate (n-C16:0) + Phosphate | cytosol | - | WP_084193597.1 | -
2-acyl-glycerophospho-ethanolamine acyltransferase (n-C16:0) | 2-Acyl-sn-glycero-3-phosphoethanolamine (n-C16:0) + ATP + Hexadecanoate (n-C16:0) -> AMP + Phosphatidylethanolamine (dihexadecanoyl, n-C16:0) + Diphosphate | cytosol | 2.3.1.40 | WP_076558415.1 | -
2-acyl-glycerophospho-glycerol acyltransferase (n-C16:0) | 2-Acyl-sn-glycero-3-phosphoglycerol (n-C16:0) + ATP + Hexadecanoate (n-C16:0) -> AMP + Phosphatidylglycerol (dihexadecanoyl, n-C16:0) + Diphosphate | cytosol | - | WP_076558415.1 | -
Acyl-(acyl carrier protein):phosphate acyltransferase (C16:1) | H+ + Cis-hexadec-9-enoyl-[acyl-carrier protein] (n-C16:1) + Phosphate -> Acyl carrier protein + Hexadecanoyl-phosphate (n-C16:1) | cytosol | - | WP_076556704.1 | -
Acyl-phosphate:glycerol-3-phosphate acyltransferase (C16:1) | Glycerol 3-phosphate + Hexadecanoyl-phosphate (n-C16:1) -> 1-hexadec-9-enoyl-sn-glycerol 3-phosphate + H+ + Phosphate | cytosol | - | WP_076556573.1 | -
1-hexadec-7-enoyl-sn-glycerol 3-phosphate O-acyltransferase (n-C16:1) | 1-hexadec-9-enoyl-sn-glycerol 3-phosphate + Cis-hexadec-9-enoyl-[acyl-carrier protein] (n-C16:1) -> Acyl carrier protein + 1,2-dihexadec-9-enoyl-sn-glycerol 3-phosphate | cytosol | 2.3.1.51 | WP_076556492.1 | -
CDP-diacylglycerol synthetase (n-C16:1) | CTP + H+ + 1,2-dihexadec-9-enoyl-sn-glycerol 3-phosphate -> CDP-1,2-dihexadec-9-enoylglycerol + Diphosphate | cytosol | 2.7.7.41 | WP_076559475.1 | -
Phosphatidylglycerol synthase (n-C16:1) | CDP-1,2-dihexadec-9-enoylglycerol + Glycerol 3-phosphate -> CMP + H+ + Phosphatidylglycerophosphate (dihexadec-9-enoyl, n-C16:1) | cytosol | 2.7.8.5 | - | -
Phosphatidate phosphatase (n-C16:1) | H2O + 1,2-dihexadec-9-enoyl-sn-glycerol 3-phosphate -> 1,2-Diacyl-sn-glycerol (dihexadec-9-enoyl, n-C16:1) + Phosphate | cytosol | - | - | -
Diacylglycerol kinase (n-C16:1) | 1,2-Diacyl-sn-glycerol (dihexadec-9-enoyl, n-C16:1) + ATP -> ADP + H+ + 1,2-dihexadec-9-enoyl-sn-glycerol 3-phosphate | cytosol | - | WP_076560890.1 | -
Acylphosphatase (C16:1) | H2O + Hexadecanoyl-phosphate (n-C16:1) -> 2 H+ + Hexadecenoate (n-C16:1) + Phosphate | cytosol | - | WP_084193597.1 | -
2-acyl-glycerophospho-ethanolamine acyltransferase (n-C16:1) | 2-Acyl-sn-glycero-3-phosphoethanolamine (n-C16:1) + ATP + Hexadecenoate (n-C16:1) -> AMP + Phosphatidylethanolamine (dihexadec-9enoyl, n-C16:1) + Diphosphate | cytosol | - | WP_076558415.1 | -
2-acyl-glycerophospho-glycerol acyltransferase (n-C16:1) | 2-Acyl-sn-glycero-3-phosphoglycerol (n-C16:1) + ATP + Hexadecenoate (n-C16:1) -> AMP + Phosphatidylglycerol (dihexadec-9-enoyl, n-C16:1) + Diphosphate | cytosol | - | WP_076558415.1 | -
Acyl-(acyl carrier protein):phosphate acyltransferase (C18:0) | H+ + Octadecanoyl-ACP (n-C18:0ACP) + Phosphate -> Acyl carrier protein + Octadecanoyl-phosphate (n-C18:0) | cytosol | - | WP_076556704.1 | -
Acyl-phosphate:glycerol-3-phosphate acyltransferase (C18:0) | Glycerol 3-phosphate + Octadecanoyl-phosphate (n-C18:0) -> 1-octadecanoyl-sn-glycerol 3-phosphate + H+ + Phosphate | cytosol | - | WP_076556573.1 | -
1-octadecanoyl-sn-glycerol 3-phosphate O-acyltransferase (n-C18:0) | 1-octadecanoyl-sn-glycerol 3-phosphate + Octadecanoyl-ACP (n-C18:0ACP) -> Acyl carrier protein + 1,2-dioctadecanoyl-sn-glycerol 3-phosphate | cytosol | 2.3.1.51 | WP_076556492.1 | -
CDP-diacylglycerol synthetase (n-C18:0) | CTP + H+ + 1,2-dioctadecanoyl-sn-glycerol 3-phosphate -> CDP-1,2-dioctadecanoylglycerol + Diphosphate | cytosol | 2.7.7.41 | WP_076559475.1 | -
Phosphatidylserine syntase (n-C18:0) | CDP-1,2-dioctadecanoylglycerol + L-Serine -> CMP + H+ + Phosphatidylserine (dioctadecanoyl, n-C18:0) | cytosol | 2.7.8.8 | - | -
Phosphatidylserine decarboxylase (n-C18:0) | H+ + Phosphatidylserine (dioctadecanoyl, n-C18:0) -> CO2 + Phosphatidylethanolamine (dioctadecanoyl, n-C18:0) | cytosol | 4.1.1.65 | - | -
Phosphatidate phosphatase (n-C18:0) | H2O + 1,2-dioctadecanoyl-sn-glycerol 3-phosphate -> 1,2-Diacyl-sn-glycerol (dioctadecanoyl, n-C18:0) + Phosphate | cytosol | - | - | -
Diacylglycerol kinase (n-C18:0) | 1,2-Diacyl-sn-glycerol (dioctadecanoyl, n-C18:0) + ATP -> ADP + H+ + 1,2-dioctadecanoyl-sn-glycerol 3-phosphate | cytosol | - | WP_076560890.1 | -
Acylphosphatase (C18:0) | H2O + Octadecanoyl-phosphate (n-C18:0) -> 2 H+ + Octadecanoate (n-C18:0) + Phosphate | cytosol | - | WP_084193597.1 | -
2-acyl-glycerophospho-ethanolamine acyltransferase (n-C18:0) | 2-Acyl-sn-glycero-3-phosphoethanolamine (n-C18:0) + ATP + Octadecanoate (n-C18:0) -> AMP + Phosphatidylethanolamine (dioctadecanoyl, n-C18:0) + Diphosphate | cytosol | 2.3.1.40 | WP_076558415.1 | -
2-acyl-glycerophospho-glycerol acyltransferase (n-C18:0) | 2-Acyl-sn-glycero-3-phosphoglycerol (n-C18:0) + ATP + Octadecanoate (n-C18:0) -> AMP + Phosphatidylglycerol (dioctadecanoyl, n-C18:0) + Diphosphate | cytosol | - | WP_076558415.1 | -
Acyl-(acyl carrier protein):phosphate acyltransferase (C18:1) | H+ + Cis-octadec-11-enoyl-[acyl-carrier protein] (n-C18:1) + Phosphate -> Acyl carrier protein + Octadecanoyl-phosphate (n-C18:1) | cytosol | - | WP_076556704.1 | -
Acyl-phosphate:glycerol-3-phosphate acyltransferase (C18:1) | Glycerol 3-phosphate + Octadecanoyl-phosphate (n-C18:1) -> 1-octadec-11-enoyl-sn-glycerol 3-phosphate + H+ + Phosphate | cytosol | - | WP_076556573.1 | -
1-octadec-7-enoyl-sn-glycerol 3-phosphate O-acyltransferase (n-C18:1) | 1-octadec-11-enoyl-sn-glycerol 3-phosphate + Cis-octadec-11-enoyl-[acyl-carrier protein] (n-C18:1) -> Acyl carrier protein + 1,2-dioctadec-11-enoyl-sn-glycerol 3-phosphate | cytosol | 2.3.1.51 | WP_076556492.1 | -
CDP-diacylglycerol synthetase (n-C18:1) | CTP + H+ + 1,2-dioctadec-11-enoyl-sn-glycerol 3-phosphate -> CDP-1,2-dioctadec-11-enoylglycerol + Diphosphate | cytosol | 2.7.7.41 | WP_076559475.1 | -
Phosphatidylglycerol synthase (n-C18:1) | CDP-1,2-dioctadec-11-enoylglycerol + Glycerol 3-phosphate -> CMP + H+ + Phosphatidylglycerophosphate (dioctadec-11-enoyl, n-C18:1) | cytosol | 2.7.8.5 | - | -
Phosphatidylglycerol phosphate phosphatase (n-C18:1) | H2O + Phosphatidylglycerophosphate (dioctadec-11-enoyl, n-C18:1) -> Phosphatidylglycerol (dioctadec-11-enoyl, n-C18:1) + Phosphate | cytosol | 3.1.3.27 | - | -
Phosphatidate phosphatase (n-C18:1) | H2O + 1,2-dioctadec-11-enoyl-sn-glycerol 3-phosphate -> 1,2-Diacyl-sn-glycerol (dioctadec-11-enoyl, n-C18:1) + Phosphate | cytosol | - | - | -
Diacylglycerol kinase (n-C18:1) | 1,2-Diacyl-sn-glycerol (dioctadec-11-enoyl, n-C18:1) + ATP -> ADP + H+ + 1,2-dioctadec-11-enoyl-sn-glycerol 3-phosphate | cytosol | - | WP_076560890.1 | -
Acylphosphatase (C18:1) | H2O + Octadecanoyl-phosphate (n-C18:1) -> 2 H+ + Octadecenoate (n-C18:1) + Phosphate | cytosol | - | WP_084193597.1 | -
2-acyl-glycerophospho-ethanolamine acyltransferase (n-C18:1) | 2-Acyl-sn-glycero-3-phosphoethanolamine (n-C18:1) + ATP + Octadecenoate (n-C18:1) -> AMP + Phosphatidylethanolamine (dioctadec-11-enoyl, n-C18:1) + Diphosphate | cytosol | - | WP_076558415.1 | -
2-acyl-glycerophospho-glycerol acyltransferase (n-C18:1) | 2-Acyl-sn-glycero-3-phosphoglycerol (n-C18:1) + ATP + Octadecenoate (n-C18:1) -> AMP + Phosphatidylglycerol (dioctadec-11-enoyl, n-C18:1) + Diphosphate | cytosol | - | WP_076558415.1 | -
Diacylglycerol kinase (n-C16:0) | 1,2-Diacyl-sn-glycerol (dihexadecanoyl, n-C16:0) + ATP -> ADP + H+ + 1,2-dihexadecanoyl-sn-glycerol 3-phosphate | cytosol | 2.7.1.107 | WP_076560890.1 | -
Lysophospholipase L2 (2-acylglycerophosphotidate, n-C12:0) | 2-dodecanoyl-sn-glycerol 3-phosphate + H2O -> Dodecanoate (n-C12:0) + Glycerol 3-phosphate + 2 H+ | cytosol | 3.1.1.5 | - | -
Glycerol-3-phosphate acyltransferase (C12:0) | Dodecanoyl-ACP (n-C12:0ACP) + Glycerol 3-phosphate -> 1-dodecanoyl-sn-glycerol 3-phosphate + Acyl carrier protein | cytosol | 2.3.1.15 | WP_076556704.1 | -
Glycerol-3-phosphate acyltransferase (C14:0) | Glycerol 3-phosphate + Myristoyl-ACP (n-C14:0ACP) -> 1-tetradecanoyl-sn-glycerol 3-phosphate + Acyl carrier protein | cytosol | 2.3.1.15 | WP_076556704.1 | -
Glycerol-3-phosphate acyltransferase (C16:0) | Glycerol 3-phosphate + Palmitoyl-ACP (n-C16:0ACP) -> 1-hexadecanoyl-sn-glycerol 3-phosphate + Acyl carrier protein | cytosol | 2.3.1.15 | WP_076556573.1 or WP_076556704.1 | -
Glycerol-3-phosphate acyltransferase (C16:1) | Glycerol 3-phosphate + Cis-hexadec-9-enoyl-[acyl-carrier protein] (n-C16:1) -> 1-hexadec-9-enoyl-sn-glycerol 3-phosphate + Acyl carrier protein | cytosol | 2.3.1.15 | WP_076556573.1 or WP_076556704.1 | -
Glycerol-3-phosphate acyltransferase (C18:0) | Glycerol 3-phosphate + Octadecanoyl-ACP (n-C18:0ACP) -> 1-octadecanoyl-sn-glycerol 3-phosphate + Acyl carrier protein | cytosol | 2.3.1.15 | WP_076556573.1 or WP_076556704.1 | -
Glycerol-3-phosphate acyltransferase (C18:1) | Glycerol 3-phosphate + Cis-octadec-11-enoyl-[acyl-carrier protein] (n-C18:1) -> 1-octadec-11-enoyl-sn-glycerol 3-phosphate + Acyl carrier protein | cytosol | 2.3.1.15 | WP_076556573.1 or WP_076556704.1 | -
Glycerol-3-phosphate dehydrogenase (NAD) | Glycerol 3-phosphate + NAD+ <-> Dihydroxyacetone phosphate + H+ + NADH | cytosol | 1.1.1.94 | WP_076556496.1 | -
Glycerol 3 phosphate dehydrogenase  menaquinone 7 | Glycerol 3-phosphate + Menaquinone 7 -> Dihydroxyacetone phosphate + Menaquinol 7 | cytosol | - | WP_076557745.1 | -
Lysophospholipase L2 (2-acylglycerophosphotidate, n-C16:1) | 2-hexadec-9-enoyl-sn-glycerol 3-phosphate + H2O -> Glycerol 3-phosphate + 2 H+ + Hexadecenoate (n-C16:1) | cytosol | - | - | -
Lysophospholipase L2 (2-acylglycerophosphotidate, n-C18:0) | 2-octadecanoyl-sn-glycerol 3-phosphate + H2O -> Glycerol 3-phosphate + 2 H+ + Octadecanoate (n-C18:0) | cytosol | 3.1.1.5 | - | -
Lysophospholipase L2 (2-acylglycerophosphotidate, n-C18:1) | 2-octadec-11-enoyl-sn-glycerol 3-phosphate + H2O -> Glycerol 3-phosphate + 2 H+ + Octadecenoate (n-C18:1) | cytosol | - | - | -
Lysophospholipase L2 (2-acylglycerophosphoethanolamine, n-C16:0) | 2-Acyl-sn-glycero-3-phosphoethanolamine (n-C16:0) + H2O -> Sn-Glycero-3-phosphoethanolamine + H+ + Hexadecanoate (n-C16:0) | cytosol | 3.1.1.5 | WP_076558050.1 | -
Glycerophosphodiester phosphodiesterase (Glycerophosphoethanolamine) | Sn-Glycero-3-phosphoethanolamine + H2O -> Ethanolamine + Glycerol 3-phosphate + H+ | cytosol | 3.1.4.46 | WP_076556456.1 | -
Lysophospholipase L2 (2-acylglycerophosphoethanolamine, n-C18:0) | 2-Acyl-sn-glycero-3-phosphoethanolamine (n-C18:0) + H2O -> Sn-Glycero-3-phosphoethanolamine + H+ + Octadecanoate (n-C18:0) | cytosol | 3.1.1.5 | WP_076558050.1 | -
Lysophospholipase L2 (2-acylglycerophosphoglycerol, n-C12:0) | 2-Acyl-sn-glycero-3-phosphoglycerol (n-C12:0) + H2O -> Dodecanoate (n-C12:0) + Glycerophosphoglycerol + H+ | cytosol | - | - | -
Glycerophosphodiester phosphodiesterase (Glycerophosphoglycerol) | Glycerophosphoglycerol + H2O -> Glycerol + Glycerol 3-phosphate + H+ | cytosol | 3.1.4.46 | WP_076556456.1 | -
Lysophospholipase L2 (2-acylglycerophosphoglycerol, n-C14:0) | 2-Acyl-sn-glycero-3-phosphoglycerol (n-C14:0) + H2O -> Glycerophosphoglycerol + H+ + Tetradecanoate (n-C14:0) | cytosol | - | - | -
Lysophospholipase L2 (2-acylglycerophosphoglycerol, n-C16:1) | 2-Acyl-sn-glycero-3-phosphoglycerol (n-C16:1) + H2O -> Glycerophosphoglycerol + H+ + Hexadecenoate (n-C16:1) | cytosol | - | - | -
Lysophospholipase L2 (2-acylglycerophosphoglycerol, n-C18:1) | 2-Acyl-sn-glycero-3-phosphoglycerol (n-C18:1) + H2O -> Glycerophosphoglycerol + H+ + Octadecenoate (n-C18:1) | cytosol | - | - | -
Phosphatidylglycerol phosphate phosphatase (periplasm, n-C14:0) | H2O + Phosphatidylglycerophosphate (didodecanoyl, n-C12:0) -> Phosphatidylglycerol (didodecanoyl, n-C12:0) + Phosphate | periplasm | 3.1.3.27 | - | -
Phospholipase A1 (phosphatidylglycerol, n-C12:0) (periplasm) | H2O + Phosphatidylglycerol (didodecanoyl, n-C12:0) -> 2-Acyl-sn-glycero-3-phosphoglycerol (n-C12:0) + Dodecanoate (n-C12:0) + H+ | periplasm | - | - | -
Phosphatidylglycerol phosphate phosphatase (periplasm, n-C16:1) | H2O + Phosphatidylglycerophosphate (dihexadec-9-enoyl, n-C16:1) -> Phosphatidylglycerol (dihexadec-9-enoyl, n-C16:1) + Phosphate | periplasm | 3.1.3.27 | - | -
Phospholipase A1 (phosphatidylglycerol, n-C16:1) (periplasm) | H2O + Phosphatidylglycerol (dihexadec-9-enoyl, n-C16:1) -> 2-Acyl-sn-glycero-3-phosphoglycerol (n-C16:1) + H+ + Hexadecenoate (n-C16:1) | periplasm | - | - | -
Phospholipase A1 (phosphatidate, n-C12:0) (periplasm) | H2O + 1,2-didodecanoyl-sn-glycerol 3-phosphate -> 2-dodecanoyl-sn-glycerol 3-phosphate + Dodecanoate (n-C12:0) | periplasm | 3.1.1.32 | - | -
Phospholipase A1 (phosphatidate, n-C16:1) (periplasm) | H2O + 1,2-dihexadec-9-enoyl-sn-glycerol 3-phosphate -> 2-hexadec-9-enoyl-sn-glycerol 3-phosphate + Hexadecenoate (n-C16:1) | periplasm | - | - | -
Phospholipase A1 (phosphatidate, n-C18:0) (periplasm) | H2O + 1,2-dioctadecanoyl-sn-glycerol 3-phosphate -> 2-octadecanoyl-sn-glycerol 3-phosphate + Octadecanoate (n-C18:0) | periplasm | 3.1.1.32 | - | -
Phospholipase A1 (phosphatidate, n-C18:1) (periplasm) | H2O + 1,2-dioctadec-11-enoyl-sn-glycerol 3-phosphate -> 2-octadec-11-enoyl-sn-glycerol 3-phosphate + Octadecenoate (n-C18:1) | periplasm | - | - | -
Phospholipase A1 (phosphatidylethanolamine, n-C12:0) (periplasm) | H2O + Phosphatidylethanolamine (didodecanoyl, n-C12:0) -> 2-Acyl-sn-glycero-3-phosphoethanolamine (n-C12:0) + Dodecanoate (n-C12:0) + H+ | periplasm | - | - | -
Phospholipase A1 (phosphatidylethanolamine, n-C14:0) (periplasm) | H2O + Phosphatidylethanolamine (ditetradecanoyl, n-C14:0) -> 2-Acyl-sn-glycero-3-phosphoethanolamine (n-C14:0) + H+ + Tetradecanoate (n-C14:0) | periplasm | - | - | -
Phospholipase A1 (phosphatidylethanolamine, n-C16:0) (periplasm) | H2O + Phosphatidylethanolamine (dihexadecanoyl, n-C16:0) -> 2-Acyl-sn-glycero-3-phosphoethanolamine (n-C16:0) + H+ + Hexadecanoate (n-C16:0) | periplasm | 3.1.1.32 | - | -
Phospholipase A1 (phosphatidylethanolamine, n-C16:1) (periplasm) | H2O + Phosphatidylethanolamine (dihexadec-9enoyl, n-C16:1) -> 2-Acyl-sn-glycero-3-phosphoethanolamine (n-C16:1) + H+ + Hexadecenoate (n-C16:1) | periplasm | - | - | -
Phospholipase A1 (phosphatidylethanolamine, n-C18:0) (periplasm) | H2O + Phosphatidylethanolamine (dioctadecanoyl, n-C18:0) -> 2-Acyl-sn-glycero-3-phosphoethanolamine (n-C18:0) + H+ + Octadecanoate (n-C18:0) | periplasm | 3.1.1.32 | - | -
Phospholipase A1 (phosphatidylethanolamine, n-C18:1) (periplasm) | H2O + Phosphatidylethanolamine (dioctadec-11-enoyl, n-C18:1) -> 2-Acyl-sn-glycero-3-phosphoethanolamine (n-C18:1) + H+ + Octadecenoate (n-C18:1) | periplasm | - | - | -
Phospholipase A1 (phosphatidylglycerol, n-C14:0) (periplasm) | H2O + Phosphatidylglycerol (ditetradecanoyl, n-C14:0) -> 2-Acyl-sn-glycero-3-phosphoglycerol (n-C14:0) + H+ + Tetradecanoate (n-C14:0) | periplasm | - | - | -
Phospholipase A1 (phosphatidylglycerol, n-C14:1) (periplasm) | H2O + Phosphatidylglycerol (ditetradec-7-enoyl, n-C14:1) -> 2-Acyl-sn-glycero-3-phosphoglycerol (n-C14:1) + H+ + Tetradecenoate (n-C14:1) | periplasm | - | - | -
Phospholipase A1 (phosphatidylglycerol, n-C16:0) (periplasm) | H2O + Phosphatidylglycerol (dihexadecanoyl, n-C16:0) -> 2-Acyl-sn-glycero-3-phosphoglycerol (n-C16:0) + H+ + Hexadecanoate (n-C16:0) | periplasm | - | - | -
Phospholipase A1 (phosphatidylglycerol, n-C18:0) (periplasm) | H2O + Phosphatidylglycerol (dioctadecanoyl, n-C18:0) -> 2-Acyl-sn-glycero-3-phosphoglycerol (n-C18:0) + H+ + Octadecanoate (n-C18:0) | periplasm | - | - | -
Phospholipase A1 (phosphatidylglycerol, n-C18:1) (periplasm) | H2O + Phosphatidylglycerol (dioctadec-11-enoyl, n-C18:1) -> 2-Acyl-sn-glycero-3-phosphoglycerol (n-C18:1) + H+ + Octadecenoate (n-C18:1) | periplasm | - | - | -
Phospholipase A2 (phosphatidate, n-C14:0) (periplasm) | H2O + 1,2-ditetradecanoyl-sn-glycerol 3-phosphate -> 1-tetradecanoyl-sn-glycerol 3-phosphate + H+ + Tetradecanoate (n-C14:0) | periplasm | 3.1.1.4 | - | -
Lysophospholipase L1 (2-acylglycerophosphotidate, n-C14:0) (periplasm) | 1-tetradecanoyl-sn-glycerol 3-phosphate + H2O -> Glycerol 3-phosphate + H+ + Tetradecanoate (n-C14:0) | periplasm | 3.1.1.5 | - | -
Phospholipase A2 (phosphatidate, n-C16:0) (periplasm) | H2O + 1,2-dihexadecanoyl-sn-glycerol 3-phosphate -> 1-hexadecanoyl-sn-glycerol 3-phosphate + H+ + Hexadecanoate (n-C16:0) | periplasm | 3.1.1.4 | - | -
Lysophospholipase L1 (2-acylglycerophosphotidate, n-C16:0) (periplasm) | 1-hexadecanoyl-sn-glycerol 3-phosphate + H2O -> Glycerol 3-phosphate + H+ + Hexadecanoate (n-C16:0) | periplasm | 3.1.1.5 | - | -